# beta-Lactam resistance - Altererythrobacter sp. B11
KEGG pathway alb01501
Organism: Altererythrobacter sp. B11 (Prokaryotes > Bacteria > Alphaproteobacteria > Altererythrobacter)
The steps and any description are KEGG's general ones. This genome's genes are matched to them by orthology.
Class: Human Diseases > Drug resistance: antimicrobial

The beta-lactam antibiotics are the most widely used group of antibiotics, which exert their effect by interfering with the structural crosslinking of peptidoglycans in bacterial cell walls. Over the past decades, a rapid increase in the number of beta-lactam-resistant clinical isolates is observed. Bacterial resistance to beta-lactam antibiotics can be achieved by any of the following strategies: producing inactivating enzymes called beta-lactamases, altering the beta-lactam targets of penicillin-binding proteins (PBPs), reducing transport of beta-lactams into the periplasmic space via changes in porins, and using the mechanisms for exclusion of beta-lactams by way of efflux pumps. Resistance may result from intrinsic properties of organisms, through gene mutations, and through plasmid- and transposon-specified genes.

[Interactions and regulation (reference wiring, genes placed by orthology)]
* AEB_P3289 [nagZ] indirectly inhibits AEB_P1604 [blaI].
* AEB_P1604 [blaI] represses expression of AEB_P0900 [penP].
* AEB_P0900 [penP] inhibits beta-Lactam antibiotics.
* beta-Lactam antibiotics inhibits AEB_P1057 [mrcA]/AEB_P2901 [mrcA]/AEB_P2123 [mrcA], AEB_P2291 [mrdA], AEB_P3257 [ftsI] and the complex of AEB_P1161 [acrB] + AEB_P1160 [acrA] + AEB_P0606 [tolC] group (AEB_P0606 [tolC], AEB_P0107 [tolC], AEB_P0118 [tolC], AEB_P1162 [oprM]).
* beta-Lactam antibiotics indirectly activates AEB_P1524 [ampG].
* beta-Lactam antibiotics activates AEB_P1605 [blaR1].
* AEB_P1605 [blaR1] inhibits AEB_P1604 [blaI].
* AEB_P1524 [ampG] indirectly activates AEB_P3289 [nagZ].
* AEB_P1596 [bla2] inhibits beta-Lactam antibiotics.

[Genes]
* AEB_P1524: MFS transporter [K08218]
* AEB_P3289: beta-hexosaminidase [K01207; EC 3.2.1.52]
* AEB_P1605: conserved hypothetical protein [K02172]
* AEB_P1604: CopY family transcriptional repressor [K02171]
* AEB_P0900: class A beta-lactamase [K17836; EC 3.5.2.6]
* AEB_P1160: hemolysin D [K03585]
* AEB_P1161: multidrug efflux RND transporter permease subunit [K18138]
* AEB_P1162: transporter [K18139]
* AEB_P0606: membrane protein [K12340]
* AEB_P0107: conserved hypothetical protein [K12340]
* AEB_P0118: conserved hypothetical protein [K12340]
* AEB_P1057: penicillin-binding protein [K05366; EC 2.4.99.28, 3.4.16.4]
* AEB_P2901: penicillin-binding protein [K05366; EC 2.4.99.28, 3.4.16.4]
* AEB_P2123: penicillin-binding protein [K05366; EC 2.4.99.28, 3.4.16.4]
* AEB_P2291: penicillin-binding protein 2 [K05515; EC 3.4.16.4]
* AEB_P3257: peptidoglycan glycosyltransferase [K03587; EC 3.4.16.4]
* AEB_P1596: subclass B3 metallo-beta-lactamase [K17837; EC 3.5.2.6]

[Modules complete in this genome]
* beta-Lactam resistance, Bla system (M00627)
